Organism: Cucumis sativus

Inferred computationally, by protein orthology, from the curated rice pathway; names of forms and residue numbers follow that pathway's proteins.

Steps:

Reaction 1: glutamate synthase (NADPH)
Reaction: L-Gln + 2OG + NADPH + H+ → 2 L-Glu + NADP+
Compartment: plastid stroma
Enzyme or catalyst: glutamate synthase (NADPH) [cytosol], glutamate synthase (NADPH) activity (EC 1.4.1.13)
Where:
  L-Gln = L-glutamine zwitterion
  2OG = 2-oxoglutarate(2-)
  L-Glu = L-glutamate(1-)
  glutamate synthase (NADPH) = any of Homologues of hydroxyacid oxidase 1 (LOC_OS07G42440.1), Csa_6G523470
  Homologues of hydroxyacid oxidase 1 (LOC_OS07G42440.1) = any of Csa_3G645990, LOC101205206, LOC101214327

Members (4): Csa_3G645990, Csa_6G523470, LOC101205206, LOC101214327

Name of the pathway: Glutamate biosynthesis I
Plant Reactome R-CSA-1119596; GO: L-glutamate biosynthetic process (GO:0097054)

Part of: Amino acid biosynthesis